Organism: Acidovorax carolinensis NA2, genome GCF_002157165.1 (Betaproteobacteria); 5 of 8 orthologous groups of one pathway present.

- CysN, Sulfate adenylyltransferase large subunit (COG2895; EC 2.7.7.4): CBP33_RS09000 (WP_086912251.1, 457 aa)
  sulfate + ATP + H(+) = adenosine 5'-phosphosulfate + diphosphate
- CysH, Phosphoadenylyl sulfate (PAPS) reductase (COG0175; EC 1.8.4.8): CBP33_RS09005 (WP_086912252.1, 320 aa), CBP33_RS09010 (WP_086912253.1, 207 aa)
  [thioredoxin]-disulfide + sulfite + adenosine 3',5'-bisphosphate + 2 H(+) = [thioredoxin]-dithiol + 3'-phosphoadenylyl sulfate
- CysI, Sulfite reductase beta subunit (hemoprotein) (COG0155; EC 1.8.1.2): CBP33_RS09020 (WP_086912255.1, 601 aa)
  hydrogen sulfide + 3 NADP(+) + 3 H2O = sulfite + 3 NADPH + 4 H(+)
- CysE, Serine acetyltransferase (COG1045; EC 2.3.1.30): CBP33_RS05985 (WP_086911819.1, 259 aa)
  L-serine + acetyl-CoA = O-acetyl-L-serine + CoA
- CysK, Cysteine synthase (COG0031; EC 2.5.1.47): CBP33_RS02905 (WP_086911308.1, 305 aa), CBP33_RS05615 (WP_086911756.1, 300 aa)
  O-acetyl-L-serine + hydrogen sulfide = L-cysteine + acetate
Not found in this genome: MET3 (COG2046), CysC (COG0529), CysJ (COG0369)

Pathway or system: Cysteine biosynthesis.
